Phenylalanine metabolism in Escherichia coli MS 79 10
Subsystem of AGORA2 Escherichia coli MS 79 10, a genome-scale metabolic model of Escherichia coli MS 79 10, version 2.01. It holds 27 reactions and 25 genes.

reaction | equation | compartment | EC | gene rule | PMID
3HCINNMH: 3-hydroxycinnamate hydroxylase | 3-hydroxycinnamic acid + H+ + NADH + O2 -> 2,3-dihydroxicinnamic acid + H2O + NAD+ | cytosol | 1.14.13.- | HMPREF9349_RS19885 | -
3HPPPNH: 3-(3-hydroxy-phenyl)propionate hydroxylase | 3-(3-hydroxy-phenyl)propionate + H+ + NADH + O2 -> 3-(2,3-Dihydroxyphenyl)propanoate + H2O + NAD+ | cytosol | 1.14.13.- | HMPREF9349_RS19885 | -
CINNDO: Cinnamate dioxygenase | trans-Cinnamate + H+ + NADH + O2 -> cis-3-(3-carboxyethenyl)-3,5-cyclohexadiene-1,2-diol + NAD+ | cytosol | 1.14.12.19, 1.14.12.- | HMPREF9349_RS18580 or HMPREF9349_RS18575 | -
DHCIND: 2,3-dihydroxycinnamate dehydrogenase | cis-3-(3-carboxyethenyl)-3,5-cyclohexadiene-1,2-diol + NAD+ -> 2,3-dihydroxicinnamic acid + H+ + NADH | cytosol | 1.3.1.87 | HMPREF9349_RS18565 | -
DDPA: 3-deoxy-D-arabino-heptulosonate 7-phosphate synthetase | D-Erythrose 4-phosphate + H2O + Phosphoenolpyruvate -> 2-Dehydro-3-deoxy-D-arabino-heptonate 7-phosphate + phosphate | cytosol | 4.1.2.15 | unknown genes and (HMPREF9349_RS07560 or HMPREF9349_RS12845 or HMPREF9349_RS20750) | -
DHQS: 3-dehydroquinate synthase | 2-Dehydro-3-deoxy-D-arabino-heptonate 7-phosphate -> 3-Dehydroquinate + phosphate | cytosol | 4.2.3.4 | HMPREF9349_RS10950 | -
DHQTi: 3-dehydroquinate dehydratase, irreversible | 3-Dehydroquinate -> 3-Dehydroshikimate + H2O | cytosol | 4.2.1.10 | HMPREF9349_RS08390 | -
SHK3Dr: shikimate dehydrogenase | 3-Dehydroshikimate + H+ + NADPH <-> NADP+ + Shikimate | cytosol | 1.1.1.25 | HMPREF9349_RS03925 or HMPREF9349_RS08395 | -
SHKK: shikimate kinase | ATP + Shikimate -> ADP + H+ + Shikimate 5-phosphate | cytosol | 2.7.1.71 | HMPREF9349_RS0123635 or HMPREF9349_RS19715 | -
PSCVT: 3-phosphoshikimate 1-carboxyvinyltransferase | Phosphoenolpyruvate + Shikimate 5-phosphate <-> 5-O-(1-Carboxyvinyl)-3-phosphoshikimate + phosphate | cytosol | 2.5.1.19 | HMPREF9349_RS13080 | -
CHORS: chorismate synthase | 5-O-(1-Carboxyvinyl)-3-phosphoshikimate -> chorismate + phosphate | cytosol | 4.2.3.5 | HMPREF9349_RS02955 | -
CHORM: chorismate mutase | chorismate -> Prephenate | cytosol | 5.4.99.5 | - | -
LARGNAT: L-arogenate:2-oxoglutarate aminotransferase | L-Arogenate + Oxaloacetate <-> L-aspartate + Prephenate | cytosol | 2.6.1.57 | HMPREF9349_RS17775 | -
PPNDH: prephenate dehydratase | H+ + Prephenate -> CO2 + H2O + keto-phenylpyruvate | cytosol | 4.2.1.51 | HMPREF9349_RS07550 | -
PHETA1: Phenylalanine Transaminase | 2-Oxoglutarate + L-phenylalanine <-> L-glutamate + keto-phenylpyruvate | cytosol | 2.6.1.1, 2.6.1.42, 2.6.1.5, 2.6.1.57, 2.6.1.58, 2.6.1.9 | HMPREF9349_RS17775 or (HMPREF9349_RS16285 and unknown gene) | -
PPOR: Phenylpyruvate:Oxygen Oxidoreductase (Hydroxylating, Decarboxylating) | O2 + keto-phenylpyruvate -> 2-Hydroxyphenylacetate + CO2 | cytosol | 1.13.11.27 | HMPREF9349_RS14680 | -
HKNDDH: 2-hydroxy-6-ketonona-2,4-dienedioic acid hydrolase | H2O + 2-Hydroxy-6-oxonona-2,4-diene-1,9-dioate -> H+ + 2-Oxopent-4-enoate + Succinate | cytosol | 3.7.1.- | HMPREF9349_RS19875 | -
OP4ENH: 2-oxopent-4-enoate hydratase | H2O + 2-Oxopent-4-enoate -> 4-Hydroxy-2-oxopentanoate | cytosol | 4.2.1.80 | HMPREF9349_RS19870 | -
HOPNTAL: 4-hydroxy-2-oxopentanoate aldolase | 4-Hydroxy-2-oxopentanoate -> Acetaldehyde + Pyruvate | cytosol | 4.1.3.39 | HMPREF9349_RS19860 | -
HKNTDH: 2-hydroxy-6-ketononotrienedioate hydrolase | H2O + 2-hydroxy-6-ketononatrienedioate -> Fumarate + H+ + 2-Oxopent-4-enoate | cytosol | 3.7.1.14 | HMPREF9349_RS19875 | -
MELTOX: Melilotate 3-monooxygenase | H+ + Melilotate + NADH + O2 -> 3-(2,3-Dihydroxyphenyl)propanoate + H2O + NAD+ | cytosol | 1.14.13.4 | HMPREF9349_RS19885 | -
PPPNDO: Phenylpropanoate Dioxygenase | H+ + NADH + O2 + Phenylpropanoate -> cis-3-(3-carboxyethyl)-3,5-cyclohexadiene-1,2-diol + NAD+ | cytosol | 1.14.12.19 | HMPREF9349_RS18580 or HMPREF9349_RS18575 or (HMPREF9349_RS07110 and HMPREF9349_RS18570) | -
DHPPD: 2,3-dihydroxyphenylpropionate dehydrogenase | cis-3-(3-carboxyethyl)-3,5-cyclohexadiene-1,2-diol + NAD+ -> 3-(2,3-Dihydroxyphenyl)propanoate + H+ + NADH | cytosol | 1.3.1.87 | HMPREF9349_RS18565 | -
r0545: Phenylacetaldehyde:NAD+ Oxidoreductase Phenylalanine Metabolism Styrene Degradation | H2O + NAD+ + phenylacetaldehyde -> 2 H+ + NADH + phenylacetate | cytosol | 1.2.1.5 | HMPREF9349_RS02185 | -
PACCOAL: Phenylacetate Coenzyme A Ligase | ATP + CoA + phenylacetate -> AMP + phenylacetyl-CoA(4-) + Diphosphate | cytosol | 6.2.1.30 | - | -
PHACOAO: predicted multicomponent oxygenase/reductase subunit for phenylacetic acid degradation | H2O + O2 + phenylacetyl-CoA(4-) -> cis-dihydrodiol derivative of phenylacetyl-CoA | cytosol | 1.14.13.149 | - | -
KACOAT2: Beta-ketoadipyl-CoA thiolase | CoA + cis-dihydrodiol derivative of phenylacetyl-CoA + H2O -> Acetyl-CoA + 3-hydroxyadipyl-CoA | cytosol | 2.3.1.16 | - | -

Genes: HMPREF9349_RS19885, HMPREF9349_RS02955, HMPREF9349_RS18580, HMPREF9349_RS18575, HMPREF9349_RS07560, HMPREF9349_RS12845, HMPREF9349_RS20750, HMPREF9349_RS18565, HMPREF9349_RS10950, HMPREF9349_RS08390, HMPREF9349_RS19875, HMPREF9349_RS19860, HMPREF9349_RS17775, HMPREF9349_RS19870, HMPREF9349_RS16285, HMPREF9349_RS07550, HMPREF9349_RS14680, HMPREF9349_RS07110, HMPREF9349_RS18570, HMPREF9349_RS13080, HMPREF9349_RS03925, HMPREF9349_RS08395, HMPREF9349_RS0123635, HMPREF9349_RS19715, HMPREF9349_RS02185